Nucleotide salvage pathway in Lactobacillus casei ERR2221325
Subsystem of AGORA2 Lactobacillus casei ERR2221325, a genome-scale metabolic model of Lactobacillus casei ERR2221325, version 2.01. It holds 4 reactions and 4 genes.
Reactions are grouped by the subsystem they have in other AGORA2 strains.

1. Adenine Phosphoribosyltransferase (ADPT), EC 2.4.2.7, 2.4.2.8
   Adenine + 5-Phospho-alpha-D-ribose 1-diphosphate → AMP + Diphosphate  (cytoplasm)
   Genes: ERR2221325.contigs.RAST.CDS.3061

2. Guanine Phosphoribosyltransferase (GUAPRT), EC 2.4.2.22, 2.4.2.7, 2.4.2.8
   Guanine + 5-Phospho-alpha-D-ribose 1-diphosphate → GMP + Diphosphate  (cytoplasm)
   Genes: ERR2221325.contigs.RAST.CDS.2019

3. Hypoxanthine Phosphoribosyltransferase (Hypoxanthine) (HXPRT), EC 2.4.2.8
   Hypoxanthine + 5-Phospho-alpha-D-ribose 1-diphosphate → IMP + Diphosphate  (cytoplasm)
   Genes: ERR2221325.contigs.RAST.CDS.2019

4. uracil phosphoribosyltransferase (UPPRT), EC 2.4.2.9
   5-Phospho-alpha-D-ribose 1-diphosphate + uracil → Diphosphate + UMP  (cytoplasm)
   Genes: ERR2221325.contigs.RAST.CDS.2967 and (ERR2221325.contigs.RAST.CDS.2665 or ERR2221325.contigs.RAST.CDS.2967)

Genes: ERR2221325.contigs.RAST.CDS.3061, ERR2221325.contigs.RAST.CDS.2019, ERR2221325.contigs.RAST.CDS.2967, ERR2221325.contigs.RAST.CDS.2665